Protein translocation > mitochondrion > inner mitochondrion membrane TIM22 insertion system > component Tim13
Cucumis sativus, MapMan bin assignment (MapMan store resource 536)

Identifier: 23.2.4.5
Parent bin: Protein translocation > mitochondrion > inner mitochondrion membrane TIM22 insertion system

Genes assigned to this bin (1):
- csav3_5g001470
